A KEGG organism pathway
Organism: Corynebacterium amycolatum (Prokaryotes > Bacteria > Actinomycetota > Corynebacterium)
The steps and any description are KEGG's general ones. This genome's genes are matched to them by orthology.

Genes
  secY (I6I65_09410): preprotein translocase subunit SecY [K03076]
  secE (I6I65_09145): preprotein translocase subunit SecE [K03073]
  secG (I6I65_02385): preprotein translocase subunit SecG [K03075]
  secD (I6I65_02125): protein translocase subunit SecD [K03072]
  secF (I6I65_02130): protein translocase subunit SecF [K03074]
  yajC (I6I65_02120): preprotein translocase subunit YajC [K03210]
  yidC (I6I65_07240): membrane protein insertase YidC [K03217]
  yidC (I6I65_07510): membrane protein insertase YidC [K03217]
  secA2 (I6I65_02950): accessory Sec system translocase SecA2 [K03070; EC 7.4.2.8]
  secA (I6I65_10120): preprotein translocase subunit SecA [K03070; EC 7.4.2.8]
  ffh (I6I65_01325): signal recognition particle protein [K03106; EC 3.6.5.4]
  ffs (I6I65_08265): signal recognition particle sRNA small type [K01983]
  ftsY (I6I65_01310): signal recognition particle-docking protein FtsY [K03110]
  tatA (I6I65_02735): Sec-independent protein translocase subunit TatA [K03116]
  tatB (I6I65_00530): twin-arginine translocase subunit TatB [K03117]
  tatC (I6I65_02740): twin-arginine translocase subunit TatC [K03118]
  lepB (I6I65_01380): signal peptidase I [K03100; EC 3.4.21.89]
  lspA (I6I65_03730): signal peptidase II [K03101; EC 3.4.23.36]

The pathway described above: Protein export - Corynebacterium amycolatum
KEGG pathway camc03060
Class: Genetic Information Processing > Folding, sorting and degradation
